One subsystem of EMBL GEMs Gordonia hydrophobica NBRC 16057, a genome-scale metabolic model of Gordonia hydrophobica NBRC 16057: 6 reactions and 3 genes.
The model file names no subsystems; reactions are grouped by the subsystem or pathway that their identifiers have in BiGG, VMH, KEGG or MetaCyc, so a group may be only a fragment of its pathway.

- N2-Acetyl-L-ornithine + H2O → Acetate + L Ornithine in the cytosol. Acetylornithine deacetylase (EC 3.5.1.14, 3.5.1.16), encoded by WP_066171903.1.
- 2-Oxoglutarate + L Ornithine → L-Glutamate + L-Glutamate 5-semialdehyde in the cytosol. Ornithine transaminase (EC 2.6.1.13), no gene assigned.
- (R)-2,3-Dihydroxy-3-methylpentanoate → H2O + R 2 Oxo 3 methylpentanoate in the cytosol. Dihydroxy acid dehydratase  2 3 dihydroxy 3 methylpentanoate, no gene assigned.
- H2O + L-Isoleucine + NAD+ ⇌ H+ + NADH + Ammonium + R 2 Oxo 3 methylpentanoate in the cytosol. Isoleucine dehydrogenase (EC 1.4.1.20, 1.4.1.9), encoded by WP_066171496.1.
- H2O + S-Ribosyl-L-homocysteine → L-Homocysteine + D-Ribose in the cytosol. 5 deoxyribos 5 ylhomocysteinase (EC 4.4.1.21), no gene assigned.
- L-Cysteine + H2O → H+ + Hydrogen sulfide + Ammonium + Pyruvate in the cytosol. Tryptophanase  L cysteine (EC 4.4.1.1, 4.4.1.28, 4.4.1.8), encoded by WP_066169523.1.

Genes: WP_066171903.1, WP_066171496.1, WP_066169523.1

Subsystem: Amino acids and related molecules